A KEGG organism pathway
Organism: Tsuneonella flava (Prokaryotes > Bacteria > Alphaproteobacteria > Tsuneonella)
Derived from the reference map by orthology, which does not show that the pathway is active here.

Reaction sequence 1:
1. D-Fructose 6-phosphate => D-Glucosamine 6-phosphate. L-Glutamine + D-Fructose 6-phosphate <=> L-Glutamate + D-Glucosamine 6-phosphate (R00768, EC 2.6.1.16). Catalysed by glutamine---fructose-6-phosphate transaminase (isomerizing): glmS (IDJ81_07380).
2. D-Glucosamine 6-phosphate <=> alpha-D-Glucosamine 1-phosphate. alpha-D-Glucosamine 1-phosphate <=> D-Glucosamine 6-phosphate (R02060, EC 5.4.2.10). Catalysed by phosphoglucosamine mutase: IDJ81_13860.
3. alpha-D-Glucosamine 1-phosphate => N-Acetyl-alpha-D-glucosamine 1-phosphate. Acetyl-CoA + alpha-D-Glucosamine 1-phosphate <=> CoA + N-Acetyl-alpha-D-glucosamine 1-phosphate (R05332, EC 2.3.1.157). Catalysed by bifunctional UDP-N-acetylglucosamine pyrophosphorylase / glucosamine-1-phosphate N-acetyltransferase: glmU (IDJ81_09745).
4. N-Acetyl-alpha-D-glucosamine 1-phosphate => UDP-N-acetyl-alpha-D-glucosamine. UTP + N-Acetyl-alpha-D-glucosamine 1-phosphate <=> Diphosphate + UDP-N-acetyl-alpha-D-glucosamine (R00416, EC 2.7.7.23). Catalysed by bifunctional UDP-N-acetylglucosamine pyrophosphorylase / glucosamine-1-phosphate N-acetyltransferase: glmU.
5. UDP-N-acetyl-alpha-D-glucosamine => UDP-N-acetyl-3-(1-carboxyvinyl)-D-glucosamine. Phosphoenolpyruvate + UDP-N-acetyl-alpha-D-glucosamine <=> UDP-N-acetyl-3-(1-carboxyvinyl)-D-glucosamine + Orthophosphate (R00660, EC 2.5.1.7). Catalysed by UDP-N-acetylglucosamine 1-carboxyvinyltransferase: murA (IDJ81_02125).
6. UDP-N-acetyl-3-(1-carboxyvinyl)-D-glucosamine => UDP-N-acetylmuramate. UDP-N-acetylmuramate + NAD+ <=> UDP-N-acetyl-3-(1-carboxyvinyl)-D-glucosamine + NADH + H+ (R03191, EC 1.3.1.98). Catalysed by UDP-N-acetylmuramate dehydrogenase: murB (IDJ81_07775). Alternatively: UDP-N-acetylmuramate + NADP+ <=> UDP-N-acetyl-3-(1-carboxyvinyl)-D-glucosamine + NADPH + H+ (R03192, EC 1.3.1.98). Catalysed by UDP-N-acetylmuramate dehydrogenase: murB.

Reaction sequence 2:
1. D-Fructose 6-phosphate <=> D-Mannose 6-phosphate. D-Mannose 6-phosphate <=> D-Fructose 6-phosphate (R00772, EC 5.3.1.8). Catalysed by mannose-6-phosphate isomerase: IDJ81_05405; mannose-1-phosphate guanylyltransferase / mannose-6-phosphate isomerase: IDJ81_05400.
2. D-Mannose 6-phosphate <=> D-Mannose 1-phosphate (R01818, EC 5.4.2.8). Catalysed by phosphomannomutase: IDJ81_03955.
3. D-Mannose 1-phosphate <=> GDP-mannose. GTP + D-Mannose 1-phosphate <=> Diphosphate + GDP-mannose (R00885, EC 2.7.7.13). Catalysed by mannose-1-phosphate guanylyltransferase / mannose-6-phosphate isomerase: IDJ81_05400.

Reaction sequence 3:
1. UDP-glucose => UDP-glucuronate. UDP-glucose + H2O + 2 NAD+ <=> UDP-glucuronate + 2 NADH + 2 H+ (R00286, EC 1.1.1.22). Catalysed by UDPglucose 6-dehydrogenase: IDJ81_02415.
2. UDP-glucuronate <=> UDP-D-galacturonate (R01385, EC 5.1.3.6). Catalysed by UDP-glucuronate 4-epimerase: IDJ81_02485.

Reaction sequence 4 (genes listed for only part of it):
1. alpha-D-Glucose => alpha-D-Glucose 6-phosphate. ATP + alpha-D-Glucose <=> ADP + alpha-D-Glucose 6-phosphate (R01786, EC 2.7.1.2). Catalysed by glucokinase: glk (IDJ81_14265).
2. alpha-D-Glucose 6-phosphate <=> D-Glucose 1-phosphate. Reaction R00959. No gene is listed for this step.
3. D-Glucose 1-phosphate <=> UDP-glucose. UTP + D-Glucose 1-phosphate <=> Diphosphate + UDP-glucose (R00289, EC 2.7.7.9). Catalysed by UTP--glucose-1-phosphate uridylyltransferase: IDJ81_02130.

Reaction sequence 5 (genes listed for only part of it):
1. 1,6-Anhydro-N-acetyl-beta-muramate => N-Acetylmuramic acid 6-phosphate. Reaction R12755. No gene is listed for this step.
2. N-Acetylmuramic acid 6-phosphate => N-Acetylmuramate. Reaction R11785. No gene is listed for this step.
3. N-Acetylmuramate => N-Acetylmuramic acid alpha-1-phosphate. N-Acetylmuramate + ATP <=> N-Acetylmuramic acid alpha-1-phosphate + ADP (R11024, EC 2.7.1.221). Catalysed by N-acetylmuramate 1-kinase: IDJ81_12480.
4. N-Acetylmuramic acid alpha-1-phosphate => UDP-N-acetylmuramate. N-Acetylmuramic acid alpha-1-phosphate + UTP <=> UDP-N-acetylmuramate + Diphosphate (R11025, EC 2.7.7.99). Catalysed by N-acetyl-alpha-D-muramate 1-phosphate uridylyltransferase: IDJ81_12475.

Further reactions:
UDP-glucose <=> UDP-alpha-D-galactose (R00291, EC 5.1.3.2). Catalysed by UDP-glucose 4-epimerase: galE (IDJ81_00135).
UDP-N-acetyl-alpha-D-glucosamine <=> UDP-N-acetyl-D-mannosamine (R00420, EC 5.1.3.14). Catalysed by UDP-N-acetylglucosamine 2-epimerase (non-hydrolysing): wecB (IDJ81_02420).
N-Acetyl-D-glucosamine => N-Acetyl-alpha-D-glucosamine 1-phosphate. N-Acetyl-D-glucosamine + ATP <=> N-Acetyl-alpha-D-glucosamine 1-phosphate + ADP (R08968, EC 2.7.1.162, 2.7.1.-). Catalysed by N-acetylmuramate 1-kinase: IDJ81_12480.
Chitobiose => N-Acetyl-D-glucosamine. Chitobiose + H2O <=> 2 N-Acetyl-D-glucosamine (R00022, EC 3.2.1.52). Catalysed by beta-N-acetylhexosaminidase: nagZ (IDJ81_14710).
alpha-D-Glucose 6-phosphate <=> beta-D-Fructose 6-phosphate (R02740, EC 5.3.1.9). Catalysed by glucose-6-phosphate isomerase: pgi (IDJ81_12645).
alpha-D-Glucose 6-phosphate <=> D-Fructose 6-phosphate (R13199, EC 5.3.1.9). Catalysed by glucose-6-phosphate isomerase: pgi.
1,4-beta-D-Xylan => D-Xylose. D-Xylose + 1,4-beta-D-Xylan <=> 1,4-beta-D-Xylan + H2O (R01433, EC 3.2.1.37). Catalysed by xylan 1,4-beta-xylosidase: IDJ81_14125.
D-Mannose => D-Mannose 6-phosphate. Protein N(pi)-phospho-L-histidine + D-Mannose <=> Protein histidine + D-Mannose 6-phosphate (R02630, EC 2.7.1.191). Catalysed by mannose PTS system EIIA component: IDJ81_08985.

The pathway described above: Amino sugar and nucleotide sugar metabolism - Tsuneonella flava
KEGG pathway tfv00520
Class: Metabolism > Glycan biosynthesis and metabolism

Modules complete in this genome:
UDP-GlcNAc biosynthesis, prokaryotes, Fru-6P => UDP-GlcNAc (M00909)
UDP-MurNAc biosynthesis, Fru-6P => UDP-MurNAc (M00995)
UDP-GlcA/GalA biosynthesis, UDP-Glc => UDP-GlcA => UDP-GalA (M00999)
GDP-Man biosynthesis, Fru-6P => GDP-Man (M01000)
